Organism: Shewanella woodyi ATCC 51908. Proteins placed by automatic annotation (unreviewed entries).

Sub-pathway: phenylpyruvate from prephenate
Step 1 of 1: prephenate dehydratase (EC 4.2.1.51). Genes: Swoo_1263 (B1KI77)
  prephenate + H(+) = 3-phenylpyruvate + CO2 + H2O [RHEA:21648]

Pathway: L-phenylalanine biosynthesis (amino-acid biosynthesis) in Shewanella woodyi ATCC 51908.
